Pentose phosphate pathway in Litorivivens lipolytica

Class: Carbohydrate degradation. Proteins placed by automatic annotation (unreviewed entries).

Sub-pathway: D-ribose 5-phosphate from D-ribulose 5-phosphate (non-oxidative stage)
Step 1 of 1: ribose-5-phosphate isomerase (EC 5.3.1.6). Genes: rpiA (FHR99_002599, A0A7W4W6G8)
  aldehydo-D-ribose 5-phosphate = D-ribulose 5-phosphate [RHEA:14657]

Sub-pathway: D-glyceraldehyde 3-phosphate and beta-D-fructose 6-phosphate from D-ribose 5-phosphate and D-xylulose 5-phosphate (non-oxidative stage)
Step 2 of 3: transaldolase (EC 2.2.1.2). Genes: tal (FHR99_000293, A0A7W4W262)
  D-sedoheptulose 7-phosphate + D-glyceraldehyde 3-phosphate = D-erythrose 4-phosphate + beta-D-fructose 6-phosphate [RHEA:17053]

Sub-pathway: D-ribulose 5-phosphate from D-glucose 6-phosphate (oxidative stage)
Step 1 of 3: glucose-6-phosphate dehydrogenase (NADP(+)) (EC 1.1.1.49); glucose-6-phosphate dehydrogenase [NAD(P)(+)] (EC 1.1.1.363). Genes: zwf (FHR99_002197, A0A7W4W5N8)
  D-glucose 6-phosphate + NADP(+) = 6-phospho-D-glucono-1,5-lactone + NADPH + H(+) [RHEA:15841]
Step 2 of 3: 6-phosphogluconolactonase (EC 3.1.1.31). Genes: pgl (FHR99_002198, A0A7W4W5P4)
  6-phospho-D-glucono-1,5-lactone + H2O = 6-phospho-D-gluconate + H(+) [RHEA:12556]
